Organism: Rattus norvegicus (translated from human by orthology)
Evidence: text mining, prediction, high-throughput screens or automatic expansion of pathway diagrams; not curated as such by hand

Text-mined or predicted regulation:
Transcription factors without a cited paper, each regulates transcription of [this gene product]: A0A8I5ZMQ8, Fos, Tfap2c [PAZAR, DoRothEA confidence D]; Esr1 [ARACNe-GTEx, PAZAR, DoRothEA confidence D]; Hnf4a [JASPAR, PAZAR, DoRothEA confidence C]

Target: Amt
Identifier: A0A8I6A0K6